Prephenate biosynthesis in Dyadobacter psychrophilus

Class: Metabolic intermediate biosynthesis. Proteins placed by automatic annotation (unreviewed entries).

Sub-pathway: prephenate from chorismate
Step 1 of 1: chorismate mutase (EC 5.4.99.5); prephenate dehydratase (EC 4.2.1.51). Genes: SAMN05660293_03147 (A0A1T5FFI5)
  chorismate = prephenate [RHEA:13897]
  prephenate + H(+) = 3-phenylpyruvate + CO2 + H2O [RHEA:21648]
